PWY66-429 in Undaria pinnatifida
Subsystem of 16bestgem Undaria pinnatifida, a genome-scale metabolic model of Undaria pinnatifida. It holds 4 reactions and 23 genes.

reaction | equation | compartment | EC | gene rule | PMID
Acetyl-CoA:carbon-dioxide ligase (ADP-forming) | ATP + acetyl-CoA + hydrogencarbonate => ADP + phosphate + malonyl-CoA + H+ | cytosol | - | (UNPIN0119CG0010) or (UNPIN0856CG0040) or (UNPIN0182CG0050) or (UNPIN2103CG0030) or (UNPIN0119CG0020) or (UNPIN2843CG0010) or (UNPIN2103CG0030 and UNPIN0189CG0040) or (UNPIN0119CG0010 and UNPIN2843CG0010) | -
malonyl-ACP:[acyl-carrier-protein] transferase | malonyl-CoA + a soluble [acyl-carrier protein] => CoA + a malonyl-[acp] | cytosol | - | UNPIN0903CG0050 | -
Acyl-[acyl-carrier-protein]:malonyl-[acyl-carrier-protein] | an acetyl-[acp] + a malonyl-[acp] + H+ => CO2 + a soluble [acyl-carrier protein] + an acetoacetyl-[acp] | cytosol | - | (UNPIN0307CG0040) or (UNPIN0010CG0380) or (UNPIN0213CG0010) or (UNPIN0213CG0010 and UNPIN0010CG0380) or (UNPIN0010CG0550) or (UNPIN0723CG0040) or (UNPIN0687CG0020) or (UNPIN0010CG0390) or (UNPIN0140CG0040) or (UNPIN0307CG0040 and UNPIN0213CG0010 and UNPIN0010CG0380) or (UNPIN0723CG0050) | -
S-acetyltransferase | acetyl-CoA + a soluble [acyl-carrier protein] <=> CoA + an acetyl-[acp] | cytosol | - | (UNPIN1087CG0030 and UNPIN1087CG0010 and UNPIN0932CG0050) or (UNPIN0117CG0080) or (UNPIN0823CG0040) or (UNPIN0007CG0340) | -

Genes: UNPIN0307CG0040, UNPIN0010CG0380, UNPIN0213CG0010, UNPIN0010CG0550, UNPIN0723CG0040, UNPIN0687CG0020, UNPIN0010CG0390, UNPIN0140CG0040, UNPIN0723CG0050, UNPIN0119CG0010, UNPIN0856CG0040, UNPIN0182CG0050, UNPIN2103CG0030, UNPIN0119CG0020, UNPIN2843CG0010, UNPIN0189CG0040, UNPIN1087CG0030, UNPIN1087CG0010, UNPIN0932CG0050, UNPIN0117CG0080, UNPIN0823CG0040, UNPIN0007CG0340, UNPIN0903CG0050